Organism: Chenopodium quinoa
Source: MapMan bin assignment (MapMan store resource 546)

Genes assigned to this bin (2):
- aur62000705-ra
- aur62005256-ra

MapMan bin: Chromatin organisation > organelle machinery > DNA homeostasis > DNA exonuclease (DPD1)
Identifier: 12.7.3.1
Parent bin: Chromatin organisation > organelle machinery > DNA homeostasis
